# Gm43638
Organism: Mus musculus (translated from human by orthology)
Evidence: text mining, prediction, high-throughput screens or automatic expansion of pathway diagrams; not curated as such by hand
Identifier: A0A0J9YU36

Text-mined or predicted regulation:
Transcription factors without a cited paper, each regulates transcription of Gm43638: Ctcf, Fos, Foxa1 [PAZAR, DoRothEA confidence D]; Hes1 [ReMap, DoRothEA confidence D]